Organism: Aquibium carbonis. Proteins placed by automatic annotation (unreviewed entries).

Sub-pathway: xanthine from guanine
Step 1 of 1: guanine deaminase (EC 3.5.4.3). Genes: guaD (EJC49_08605, A0A3R9YG04), guaD (EJC49_22895, A0A3S0G3U8)
  guanine + H2O + H(+) = xanthine + NH4(+) [RHEA:14665]

Pathway: guanine degradation (purine metabolism) in Aquibium carbonis.
